Enterobacter cloacae NCTC11571

Carbohydrate-active enzymes of this genome, by CAZy family (locus or protein name [GenBank protein]).
Taxonomy ID: 550
Lineage: cellular organisms; Bacteria; Pseudomonadati; Pseudomonadota; Gammaproteobacteria; Enterobacterales; Enterobacteriaceae; Enterobacter; complex; Enterobacter cloacae
Glycoside Hydrolases (GH) in 67 proteins; GlycosylTransferases (GT) in 41 proteins; Polysaccharide Lyases (PL) in 1 proteins; Carbohydrate Esterases (CE) in 5 proteins; Auxiliary Activitys (AA) in 1 proteins; Carbohydrate-Binding Modules (CBM) in 14 proteins

GH1 (6): NCTC11571_01422 (BglC) [VEB14279.1]; NCTC11571_00045 (Gmud_1) [VEB11658.1]; NCTC11571_03467 (Gmud_2) [VEB16246.1]; NCTC11571_03097 (Bgla_1) [VEB15902.1]; NCTC11571_03359 (BglH) [VEB16145.1]; NCTC11571_03530 (Bgla_2) [VEB16308.1]
GH2 (2): NCTC11571_03279 (Lacz_2) [VEB16072.1]; NCTC11571_01053 (Lacz_1) [VEB13663.1]
GH3 (3): NCTC11571_01708 (NagZ) [VEB14556.1]; NCTC11571_01834 (Bglx_1) [VEB14680.1]; NCTC11571_02858 (Bglx_2) [VEB15672.1]
GH4 (3): NCTC11571_01794 (ChbF) [VEB14641.1]; NCTC11571_00020 (AglB) [VEB11610.1]; NCTC11571_03136 (MalH) [VEB15940.1]
GH5 (1): NCTC11571_00595 [VEB12671.1]
GH8 (1): NCTC11571_04122 (BcsZ) [VEB16878.1]
GH13 (7): NCTC11571_03496 (TreS) [VEB16275.1]; NCTC11571_02188 (TreY) [VEB15027.1]; NCTC11571_02186 (Glgx_1) (fragment) [VEB15025.1]; NCTC11571_04155 (MalS) [VEB16905.1]; NCTC11571_02355 (GtfA) [VEB15192.1]; NCTC11571_00495 (TreC) [VEB12478.1]; NCTC11571_02685 (AmyA) [VEB15510.1]
GH18 (1): NCTC11571_01762 (Chia1) [VEB14609.1]
GH18+CBM5+CBM5 (1): NCTC11571_01498 (Chia_1) [VEB14354.1]
GH19 (1): NCTC11571_02327 (fragment) [VEB15164.1]
GH19+CBM73 (1): NCTC11571_01500 (Chia_2) [VEB14356.1]
GH20 (1): NCTC11571_00500 [VEB12486.1]
GH23 (5): NCTC11571_03594 (MltC) [VEB16371.1]; NCTC11571_02528 (EmtA) [VEB15360.1]; NCTC11571_00689 (SlT) [VEB12855.1]; NCTC11571_01499 [VEB14355.1]; NCTC11571_03167 (MltF) [VEB15968.1]
GH23+CBM50+CBM50 (1): NCTC11571_00894 (MltD) [VEB13340.1]
GH24 (1): NCTC11571_04108 (fragment) [VEB16864.1]
GH28 (1): NCTC11571_02158 (PehA) [VEB14997.1]
GH31 (4): NCTC11571_00104 (Yici_1) [VEB11776.1]; NCTC11571_01427 (Yici_2) [VEB14284.1]; NCTC11571_01751 (Yici_3) [VEB14598.1]; NCTC11571_04294 (YihQ) [VEB17032.1]
GH32 (1): NCTC11571_02205 (ScrB) [VEB15044.1]
GH36 (1): NCTC11571_03763 [VEB16535.1]
GH37 (2): NCTC11571_02525 (TreA) [VEB15357.1]; NCTC11571_04105 (TreF) [VEB16861.1]
GH38 (1): NCTC11571_01328 (MngB) [VEB14182.1]
GH43 (1): NCTC11571_00791 [VEB13036.1]
GH43+CBM91 (1): NCTC11571_00514 (YagH) [VEB12514.1]
GH65 (1): NCTC11571_02348 (KojP) [VEB15185.1]
GH73 (2): NCTC11571_01679 (FlgJ) [VEB14529.1]; NCTC11571_04154 (BaX) [VEB16904.1]
GH77 (1): NCTC11571_04019 (MalQ) [VEB16776.1]
GH88 (1): NCTC11571_03651 (UgL) [VEB16427.1]
GH102 (1): NCTC11571_03439 (MltA) [VEB16223.1]
GH103 (1): NCTC11571_03343 (MltB) [VEB16129.1]
GH105 (1): NCTC11571_02616 (YesR) [VEB15444.1]
GH127 (1): NCTC11571_04170 [VEB16920.1]
GH154 (1): NCTC11571_03653 [VEB16429.1]
GH186 (2): NCTC11571_01647 (MdoG) [VEB14497.1]; NCTC11571_02101 (MdoD) [VEB14941.1]
GHnc (3): NCTC11571_00571 [VEB12625.1]; NCTC11571_00024 [VEB11618.1]; NCTC11571_01698 (YceG) [VEB14546.1]
GT2 (12): NCTC11571_01648 (MdoH) [VEB14498.1]; NCTC11571_00126 [VEB11820.1]; NCTC11571_02774 [VEB15592.1]; NCTC11571_00134 (Kfoc_1) [VEB11836.1]; NCTC11571_02798 [VEB15615.1]; NCTC11571_02802 (Kfoc_2) [VEB15619.1]; NCTC11571_04124 (BcsA) [VEB16880.1]; NCTC11571_04078 [VEB16834.1]; NCTC11571_03273 (AcsaB) [VEB16066.1]; NCTC11571_03621 (PgaC) [VEB16397.1]; NCTC11571_00128 (YibD) [VEB11824.1]; NCTC11571_00143 [VEB11854.1]
GT4 (7): NCTC11571_02793 [VEB15610.1]; NCTC11571_02787 (Pimb_2) [VEB15604.1]; NCTC11571_02779 (Mfpsa_2) [VEB15597.1]; NCTC11571_00129 (MshA) [VEB11826.1]; NCTC11571_00142 (Pimb_1) [VEB11852.1]; NCTC11571_00130 (RfaG) [VEB11828.1]; NCTC11571_02775 (Mfpsa_1) [VEB15593.1]
GT5 (1): NCTC11571_04027 (GlgA) [VEB16784.1]
GT9 (3): NCTC11571_00136 (RfaC) [VEB11840.1]; NCTC11571_00137 (RfaF) [VEB11842.1]; NCTC11571_00131 (RfaQ) [VEB11830.1]
GT19 (1): NCTC11571_00863 (LpxB) [VEB13175.1]
GT20 (1): NCTC11571_02641 (OtsA) [VEB15469.1]
GT25 (1): NCTC11571_01992 [VEB14834.1]
GT26 (1): NCTC11571_00167 (TagA) (fragment) [VEB11902.1]
GT28 (1): NCTC11571_00771 (MurG) [VEB13000.1]
GT30 (1): NCTC11571_00127 (WaaA) [VEB11822.1]
GT35 (2): NCTC11571_04026 (Malp_2) [VEB16783.1]; NCTC11571_04020 (Malp_1) [VEB16777.1]
GT51 (4): NCTC11571_03829 (PbpD) [VEB16595.1]; NCTC11571_00831 (MrcB) [VEB13114.1]; NCTC11571_03133 (PonA) [VEB15937.1]; NCTC11571_04000 (MrcA) [VEB16757.1]
GT56 (1): NCTC11571_00165 (WecF) [VEB11898.1]
GT119 (2): NCTC11571_00770 (FtsW) [VEB12998.1]; NCTC11571_01260 (MrdB) [VEB14063.1]
GT120 (1): NCTC11571_00166 (WzyE) [VEB11900.1]
GT121 (1): NCTC11571_00133 (RfaL) [VEB11834.1]
GTnc (1): NCTC11571_02800 [VEB15617.1]
PL22 (1): NCTC11571_03482 [VEB16261.1]
CE4+GH153 (1): NCTC11571_03620 (PgaB) [VEB16396.1]
CE8 (1): NCTC11571_01364 (YbhC) [VEB14222.1]
CE9 (2): NCTC11571_03758 (Naga_2) [VEB16530.1]; NCTC11571_01290 (Naga_1) [VEB14107.1]
CE11 (1): NCTC11571_00777 (LpxC) [VEB13012.1]
AA10+CBM73 (1): NCTC11571_00501 (GbpA) [VEB12488.1]
CBM34+GH13 (1): NCTC11571_00983 (MalZ) [VEB13527.1]
CBM48 (1): NCTC11571_02187 (Glgx_2) (fragment) [VEB15026.1]
CBM48+GH13 (2): NCTC11571_04029 (Glgx_3) [VEB16786.1]; NCTC11571_02189 (TreZ) [VEB15028.1]
CBM50 (4): NCTC11571_03649 (YgaU) [VEB16425.1]; NCTC11571_03517 (Nlpd_2) (fragment) [VEB16295.1]; NCTC11571_03386 (Nlpd_1) [VEB16172.1]; NCTC11571_02595 (LytM) [VEB15423.1]
CBMnc+GH13 (1): NCTC11571_04030 (GlgB) [VEB16787.1]